Organism: Azonexus fungiphilus. Proteins placed by automatic annotation (unreviewed entries).

Member: dTDP-4-dehydrorhamnose 3,5-epimerase (EC 5.1.3.13). Genes: DFR40_3410 (A0A495VKC5), DFR40_2552 (A0A495VQC5)
  dTDP-4-dehydro-6-deoxy-alpha-D-glucose = dTDP-4-dehydro-beta-L-rhamnose [RHEA:16969]
Member: dTDP-4-dehydrorhamnose reductase (EC 1.1.1.133). Genes: DFR40_3409 (A0A495VMV3), DFR40_0827 (A0A495WIY2)
  dTDP-beta-L-rhamnose + NADP(+) = dTDP-4-dehydro-beta-L-rhamnose + NADPH + H(+) [RHEA:21796]

Pathway: dTDP-L-rhamnose biosynthesis (carbohydrate biosynthesis) in Azonexus fungiphilus.
